Selenocysteinyl-tRNA(Sec) biosynthesis in Pseudohalioglobus sediminis

Class: Aminoacyl-tRNA biosynthesis. Proteins placed by automatic annotation (unreviewed entries).

Sub-pathway: L-seryl-tRNA(Sec) from L-serine and tRNA(Sec)
Step 1 of 1: serine--tRNA ligase (EC 6.1.1.11). Genes: serS (F0M18_04310, A0A5B0X1B4)
  tRNA(Ser) + L-serine + ATP = L-seryl-tRNA(Ser) + AMP + diphosphate + H(+) [RHEA:12292]
  tRNA(Sec) + L-serine + ATP = L-seryl-tRNA(Sec) + AMP + diphosphate + H(+) [RHEA:42580]
